Organism: Chlorobium ferrooxidans DSM 13031. Proteins placed by automatic annotation (unreviewed entries).

Member: dTDP-4-dehydrorhamnose 3,5-epimerase (EC 5.1.3.13). Genes: CferDRAFT_1820 (Q0YTT8), CferDRAFT_1771 (Q0YTY8)
  dTDP-4-dehydro-6-deoxy-alpha-D-glucose = dTDP-4-dehydro-beta-L-rhamnose [RHEA:16969]
Member: dTDP-4-dehydrorhamnose reductase (EC 1.1.1.133). Genes: CferDRAFT_2029 (Q0YUK9)
  dTDP-beta-L-rhamnose + NADP(+) = dTDP-4-dehydro-beta-L-rhamnose + NADPH + H(+) [RHEA:21796]

Pathway: dTDP-L-rhamnose biosynthesis (carbohydrate biosynthesis) in Chlorobium ferrooxidans DSM 13031.
